Organism: Izhakiella australiensis. Proteins placed by automatic annotation (unreviewed entries).

Sub-pathway: D-ribose 5-phosphate from beta-D-ribopyranose
Step 1 of 2: D-ribose pyranase (EC 5.4.99.62). Genes: rbsD (BTJ39_10385, A0A1S8YMD0)
  beta-D-ribopyranose = beta-D-ribofuranose [RHEA:25432]
Step 2 of 2: ribokinase (EC 2.7.1.15). Genes: rbsK (BTJ39_10405, A0A1S8YNS5)
  D-ribose + ATP = D-ribose 5-phosphate + ADP + H(+) [RHEA:13697]

Pathway: D-ribose degradation (carbohydrate metabolism) in Izhakiella australiensis.
